# Novobiocin biosynthesis - Nitrospira sp. KM1
KEGG pathway nif00401
Organism: Nitrospira sp. KM1 (Prokaryotes > Bacteria > Nitrospirota > Nitrospira)
Projected from a reference pathway through KEGG orthologs, so not all of it need apply to this organism.
Only part of this genome's gene assignments is listed here.
Class: Metabolism > Biosynthesis of other secondary metabolites

## Reactions
L-Tyrosine <=> 3-(4-Hydroxyphenyl)pyruvate. L-Tyrosine + 2-Oxoglutarate <=> 3-(4-Hydroxyphenyl)pyruvate + L-Glutamate (R00734, EC 2.6.1.1, 2.6.1.9). Catalysed by aspartate aminotransferase: aspC (W02_05800); histidinol-phosphate aminotransferase: hisC (W02_26980).
Prephenate => 3-(4-Hydroxyphenyl)pyruvate. Prephenate + NAD+ <=> 3-(4-Hydroxyphenyl)pyruvate + CO2 + NADH + H+ (R01728, EC 1.3.1.12). Catalysed by prephenate dehydrogenase: W02_27000.
